Organism: Brassica napus
Source: MapMan bin assignment (PLAZA 5.0)

Genes assigned to this bin (7):
C09p04530, C02p21430, A08p11110, A02p13250, A09p04280, A04p07590, C04p41280

MapMan bin: Lipid metabolism > lipid degradation > fatty acid degradation > auxiliary degradation activities > dodecenoyl-CoA isomerase
Identifier: 5.7.3.5.1
Parent bin: Lipid metabolism > lipid degradation > fatty acid degradation > auxiliary degradation activities
